Coenzyme metabolism > phylloquinone biosynthesis > salvage phytyl-diphosphate biosynthesis
Cucumis sativus L., MapMan bin assignment (PLAZA 5.0)

Identifier: 7.14.1
Parent bin: Coenzyme metabolism > phylloquinone biosynthesis
Child terms with annotated genes: Coenzyme metabolism > phylloquinone biosynthesis > salvage phytyl-diphosphate biosynthesis > phytyl-phosphate kinase (VTE6) (1)

Coenzyme metabolism > phylloquinone biosynthesis > salvage phytyl-diphosphate biosynthesis > phytyl-phosphate kinase (VTE6) (1):
CsaV3_4G008250
